Inositol phosphate metabolism - Tateyamaria sp. SN3-11
KEGG pathway tate00562
Organism: Tateyamaria sp. SN3-11 (Prokaryotes > Bacteria > Alphaproteobacteria > Tateyamaria)
Derived from the reference map by orthology, which does not show that the pathway is active here.
Only part of this genome's gene assignments is listed here.
Class: Metabolism > Carbohydrate metabolism

Reactions:
myo-Inositol <=> 2,4,6/3,5-Pentahydroxycyclohexanone. myo-Inositol + NAD+ <=> 2,4,6/3,5-Pentahydroxycyclohexanone + NADH + H+ (R01183, EC 1.1.1.18). Catalysed by myo-inositol 2-dehydrogenase / D-chiro-inositol 1-dehydrogenase: iolG (ACMHLQ_19020).
2-Deoxy-5-keto-D-gluconic acid => 2-Deoxy-5-keto-D-gluconic acid 6-phosphate. 2-Deoxy-5-keto-D-gluconic acid + ATP <=> 2-Deoxy-5-keto-D-gluconic acid 6-phosphate + ADP (R05661, EC 2.7.1.92). Catalysed by 5-dehydro-2-deoxygluconokinase: iolC (ACMHLQ_19005).
Glycerone phosphate => D-Glyceraldehyde 3-phosphate. D-Glyceraldehyde 3-phosphate <=> Glycerone phosphate (R01015, EC 5.3.1.1). Catalysed by triosephosphate isomerase (TIM): tpiA (ACMHLQ_02570).
1D-chiro-Inositol <=> 1-Keto-D-chiro-inositol. 1D-chiro-Inositol + NAD+ <=> 1-Keto-D-chiro-inositol + NADH + H+ (R09951, EC 1.1.1.369). Catalysed by myo-inositol 2-dehydrogenase / D-chiro-inositol 1-dehydrogenase: iolG.
